Organism: Caballeronia calidae. Proteins placed by automatic annotation (unreviewed entries).

Member: glycine hydroxymethyltransferase (EC 2.1.2.1). Genes: glyA (AWB78_02987, A0A158BTB5), glyA (AWB78_05021, A0A158DCT0), glyA (AWB78_07764, A0A158EGE1)
  (6R)-5,10-methylene-5,6,7,8-tetrahydrofolate + glycine + H2O = (6S)-5,6,7,8-tetrahydrofolate + L-serine [RHEA:15481]
Member: methylenetetrahydrofolate reductase (NADH) (EC 1.5.1.54); methylenetetrahydrofolate reductase [NAD(P)H] (EC 1.5.1.20). Genes: AWB78_00413 (A0A157ZCE6)
  (6S)-5-methyl-5,6,7,8-tetrahydrofolate + NAD(+) = (6R)-5,10-methylene-5,6,7,8-tetrahydrofolate + NADH + H(+) [RHEA:19821]
Member: methenyltetrahydrofolate cyclohydrolase (EC 3.5.4.9); methylenetetrahydrofolate dehydrogenase (NADP(+)) (EC 1.5.1.5). Genes: folD (AWB78_06722, A0A158EAK8)
  (6R)-5,10-methenyltetrahydrofolate + H2O = (6R)-10-formyltetrahydrofolate + H(+) [RHEA:23700]
  (6R)-5,10-methylene-5,6,7,8-tetrahydrofolate + NADP(+) = (6R)-5,10-methenyltetrahydrofolate + NADPH [RHEA:22812]

Pathway: tetrahydrofolate interconversion (one-carbon metabolism) in Caballeronia calidae.
